Regulon: Bv5_117760_jceh targets (part 1 of 2)
Species: Beta vulgaris
Database: PlantRegMap
Method: promoter scan with the factor's binding motif, no further support

Genes with the motif in their promoter (3018):
Bv8_183640_szyh, Bv1_021381z278, Bv5_127070_crpg, Bv9_205080_mneh, Bv_037401z5952, Bv5_111261z1522, Bv7_163660_qugz, Bv_023441z1943, Bv2_041600_hwqq, Bv_013221z411, Bv9_216910_wrzw, Bv7_161000_txii, Bv5_108240_eqtc, Bv4_094270_eohz, Bv_023451z1948, Bv_042511z8750, Bv_021301z1509, Bv_040281z7317, Bv2_026730_wmqf, Bv4_086230_okdj, Bv_042001z8303, Bv_037811z6125, Bv8_186230_yksg, Bv6_132570_ftxw, Bv4_084560_mykm,
Bv5_116140_oroo, Bv6_142400_kncf, Bv_019551z1209, Bv3_060490_chzo, Bv_033491z4468, Bv6_134770_pkma, Bv_027541z2799, Bv2_037940_gdfe, Bv_041651z8069, Bv_021191z1483, Bv_039691z7022, Bv_021951z1619, Bv2_033510_wdgy, Bv_040411z7387, Bv9_215230_rtxg, Bv_040581z7479, Bv_019731z1260, Bv2_046761z641, Bv_018900_zndr, Bv_036631z5600, Bv5_112650_hjns, Bv_037020_awpa, Bv_021000_wuup, Bv6_141770_tpgx, Bv_030861z3648,
Bv_042371z8618, Bv_029701z3328, Bv_036001z5357, Bv6_146150_pdhs, Bv6_134930_xymp, Bv4_079410_tjnk, Bv_037701z6063, Bv_018201z902, Bv_039800_wxmc, Bv_042961z9152, Bv6_144650_smqs, Bv_027531z2790, Bv6_136900_phwz, Bv_032321z4049, Bv_027201z2717, Bv_037510_yoew, Bv_042151z8451, Bv_041821z8167, Bv_037301z5889, Bv_012960_tscq, Bv_004670_ujxs, Bv7_166261z2509, Bv5_110130_fafj, Bv_039371z6827, Bv_019730_zknh,
Bv_024011z2049, Bv2_025480_npea, Bv_020711z1404, Bv_031741z3896, Bv9_223940_etrq, Bv_042741z8941, Bv5_097990_fpfn, Bv_006151z191, Bv_042011z8337, Bv_030111z3415, Bv_042111z8423, Bv7_171160_ysmn, Bv_029421z3240, Bv4_096611z1280, Bv3_054760_egom, Bv_026651z2591, Bv_042841z9016, Bv9_210370_mizj, Bv9_210300_mfjt, Bv1_013760_gxde, Bv_042121z8438, Bv_025791z2391, Bv2_046641z638, Bv8_191900_ootj, Bv6_141300_xgok,
Bv_037021z5758, Bv_015810_xhkp, Bv5_101061z1322, Bv5_113610_cktf, Bv8_185430_exsc, Bv6_134080_qgyi, Bv2_045810_dazw, Bv8_190710_qkzy, Bv_017551z799, Bv8_191460_hdar, Bv_027961z2871, Bv_031461z3805, Bv_038861z6606, Bv_038861z6614, Bv_019501z1190, Bv9_225801z3374, Bv5_122100_ygdi, Bv8_200930_didu, Bv_042121z8441, Bv_032181z4002, Bv7_162510_qxny, Bv_024171z2079, Bv6_152240_fztr, Bv4_084461z1027, Bv4_086881z1093,
Bv_039381z6837, Bv9_207691z3127, Bv_032161z3987, Bv_035351z5099, Bv2_026840_jycs, Bv_019321z1126, Bv_039831z7081, Bv7_167350_mxyw, Bv_036230_fxye, Bv_034321z4752, Bv6_143251z2005, Bv_027351z2751, Bv_031471z3808, Bv1_010370_ptdx, Bv1_019460_rhen, Bv_035001z4966, Bv_042991z9185, Bv9_203280_fsme, Bv_033501z4471, Bv_030851z3643, Bv1_010720_weiu, Bv6_146831z2140, Bv_000471z4, Bv8_185360_aafo, Bv_037990_nkai,
Bv2_027920_gfoe, Bv_023081z1854, Bv3_056230_uehy, Bv_018491z964, Bv_033791z4558, Bv_005920_apoc, Bv_024771z2182, Bv_029821z3359, Bv2_044970_hhqr, Bv6_129250_fkxg, Bv7_158741z2279, Bv_033931z4605, Bv_034001z4624, Bv_028101z2899, Bv8_200000_uakg, Bv_039661z7003, Bv_030501z3553, Bv9_214990_ezuc, Bv_042951z9130, Bv3_057930_aseo, Bv_040181z7261, Bv4_095381z1244, Bv7_162261z2339, Bv_038291z6359, Bv_037041z5790,
Bv6_130740_eapp, Bv_043061z9249, Bv_024081z2058, Bv9_226121z3387, Bv2_037670_dqyh, Bv_025471z2327, Bv9_208030_rhry, Bv_037741z6095, Bv_030371z3528, Bv_019020_jkay, Bv_026490_iemz, Bv9_214360_uqro, Bv_012730_snaz, Bv_041791z8141, Bv6_150971z2190, Bv_028241z2957, Bv4_090540_amgo, Bv_040731z7548, Bv5_114381z1624, Bv5_098600_hcgi, Bv_040201z7267, Bv_022871z1818, Bv_037711z6078, Bv_030451z3541, Bv_042291z8578,
Bv9_204971z3039, Bv_037991z6213, Bv4_084461z1029, Bv_020580_dqud, Bv4_093810_hqth, Bv_033151z4338, Bv_040391z7372, Bv_039851z7085, Bv_042281z8572, Bv_026930_fkoz, Bv7_178030_xpot, Bv_028211z2938, Bv3_054350_kdip, Bv2_023830_rmwg, Bv2_035000_grct, Bv7_178620_cssn, Bv_022611z1765, Bv3_068190_skzi, Bv_039511z6897, Bv_034241z4721, Bv4_084590_khcr, Bv_037791z6100, Bv8_183510_sjzp, Bv8_194540_xtuw, Bv_033151z4343,
Bv4_074080_qjaa, Bv_031661z3857, Bv_035041z4987, Bv_009160_uptg, Bv_025351z2298, Bv3_066051z815, Bv3_067210_tmdw, Bv6_135970_jcyj, Bv5_111970_uggh, Bv7_169201z2580, Bv3_057090_jpgy, Bv_029121z3156, Bv_001921z58, Bv_037931z6181, Bv_032650_zjtd, Bv4_078770_mxad, Bv_042231z8547, Bv5_111361z1523, Bv1_011580_mkwp, Bv_036481z5558, Bv_039321z6805, Bv_024861z2208, Bv4_085720_dapf, Bv_029401z3236, Bv1_011860_qkpi,
Bv4_087601z1120, Bv_019061z1074, Bv_024741z2176, Bv_038461z6454, Bv3_070590_tppt, Bv9_208591z3166, Bv8_202010_iofh, Bv6_136070_jajm, Bv2_038181z473, Bv_031970_omua, Bv_029591z3297, Bv2_039111z501, Bv_032581z4125, Bv4_077940_kwgs, Bv3_054900_nows, Bv8_192340_gejc, Bv7_163841z2384, Bv_036141z5402, Bv_019671z1230, Bv_036691z5629, Bv2_046430_jsym, Bv7_177381z2624, Bv8_191700_ekyr, Bv6_147600_soef, Bv_041541z8012,
Bv1_015530_npcq, Bv_041271z7844, Bv_040971z7661, Bv_036541z5578, Bv7_172550_rtry, Bv_042271z8566, Bv_032561z4118, Bv_031060_tqrg, Bv_034391z4773, Bv_042791z8983, Bv_034941z4940, Bv4_071410_jrds, Bv_025211z2277, Bv6_140480_ygeh, Bv_020691z1403, Bv9_208280_fomf, Bv4_083300_kmxo, Bv4_086540_udpe, Bv_023601z1980, Bv6_150180_ytea, Bv8_189660_pqak, Bv6_137370_orup, Bv5_114560_gpnp, Bv2_046471z632, Bv_016831z664,
Bv_038311z6385, Bv6_144520_ezuw, Bv_028851z3104, Bv2_041781z580, Bv_030051z3400, Bv4_083940_zjpq, Bv2_037750_dxkc, Bv_037811z6123, Bv_021591z1552, Bv6_149080_rxwq, Bv_030141z3428, Bv_037101z5827, Bv_002110_zisn, Bv_018631z981, Bv_012690_ztpg, Bv1_021341z276, Bv_035831z5292, Bv_041641z8058, Bv6_136170_gphr, Bv2_028550_emga, Bv_041621z8045, Bv1_010540_cywf, Bv_041751z8113, Bv9_217200_yktd, Bv5_109480_rspd,
Bv3_061630_xsuc, Bv_040331z7349, Bv_039961z7142, Bv9_211450_phhx, Bv_003750_fxhy, Bv_010330_fjax, Bv_039041z6686, Bv6_136390_osyr, Bv_040130_kxzn, Bv3_064120_iiqg, Bv_026151z2481, Bv_032531z4111, Bv5_119910_cjhh, Bv_025881z2419, Bv_017681z826, Bv8_195320_kxjp, Bv2_040601z555, Bv_032391z4062, Bv_020461z1358, Bv_030991z3694, Bv_033191z4371, Bv_041401z7905, Bv5_099170_tadr, Bv_019691z1236, Bv7_179650_xmrk,
Bv_032490_epoq, Bv6_134100_jktd, Bv2_033310_dpjf, Bv_024151z2071, Bv_031000_rwuu, Bv_037891z6154, Bv5_123970_qfpc, Bv6_142001z1948, Bv4_070850_ydmi, Bv5_127100_setf, Bv2_046710_acyp, Bv6_142490_tpyt, Bv5_108011z1410, Bv_038831z6584, Bv_040400_rdcu, Bv6_130010_jyck, Bv_030811z3626, Bv_034041z4639, Bv_028861z3107, Bv_021651z1570, Bv4_080370_xgsm, Bv3_067740_yxfk, Bv_037230_fkyj, Bv3_051080_ruqg, Bv3_066920_ngpq,
Bv_011560_xfpu, Bv_025271z2284, Bv4_097351z1298, Bv_032391z4064, Bv_042701z8905, Bv1_006010_wkoi, Bv_036261z5475, Bv5_126670_zqyq, Bv8_182040_csfp, Bv7_171470_wdks, Bv_030211z3441, Bv7_161031z2305, Bv2_029600_arzj, Bv6_130610_wodd, Bv_033821z4574, Bv9_222690_dzdq, Bv4_087870_tzem, Bv2_035461z385, Bv3_056661z719, Bv_039381z6838, Bv3_059310_hwrn, Bv9_219360_ignx, Bv_028690_ofeh, Bv3_049800_hoee, Bv2_046960_yzfq,
Bv_042871z9039, Bv_041061z7711, Bv_031541z3827, Bv_041281z7849, Bv6_148880_tkgf, Bv9_204010_gwwn, Bv9_218980_qdaa, Bv_027831z2855, Bv_035981z5348, Bv9_220060_jpzi, Bv_019370_krgj, Bv8_197320_jsud, Bv9_207911z3137, Bv_032281z4037, Bv7_180660_uadm, Bv_039161z6751, Bv_031191z3749, Bv6_138840_zahh, Bv_038421z6433, Bv_000290_atrm, Bv8_189180_fing, Bv_019361z1152, Bv7_166220_cfri, Bv_024881z2211, Bv_015700_jqph,
Bv3_066750_ziig, Bv_042830_rhyc, Bv_023681z1994, Bv_038861z6608, Bv_021461z1521, Bv_038411z6420, Bv9_212231z3271, Bv_029701z3329, Bv_042741z8947, Bv6_142530_kkft, Bv_024641z2151, Bv9_204660_sksi, Bv6_133890_apox, Bv_020861z1417, Bv_024501z2116, Bv6_153220_eeph, Bv_041621z8043, Bv_033821z4571, Bv_035821z5273, Bv5_101890_okix, Bv_035041z4983, Bv_028850_aygi, Bv3_062221z798, Bv_038511z6475, Bv1_015460_gwcp,
Bv6_136470_opuc, Bv6_154031z2205, Bv9_206630_hiiy, Bv_040061z7196, Bv7_178571z2650, Bv_035331z5086, Bv8_189691z2881, Bv_018640_xsoc, Bv7_175540_mdof, Bv9_210101z3222, Bv_022041z1639, Bv_038251z6339, Bv4_084920_czsm, Bv9_219390_qgqq, Bv_041761z8126, Bv_037411z5963, Bv_036801z5678, Bv_006891z213, Bv7_171970_nchd, Bv6_155820_zgzy, Bv2_023520_mkkf, Bv4_092730_zotp, Bv6_139620_ihgx, Bv_023831z2023, Bv_027571z2806,
Bv_041401z7906, Bv_022591z1762, Bv_030161z3430, Bv_038211z6319, Bv_042551z8772, Bv_039931z7112, Bv_035911z5319, Bv_036341z5512, Bv4_072670_namy, Bv5_112530_odzt, Bv_036471z5549, Bv_002330_oxdf, Bv_038511z6466, Bv_042701z8902, Bv_038881z6626, Bv_042501z8726, Bv5_120131z1663, Bv_028851z3106, Bv_039701z7024, Bv_040111z7204, Bv7_179720_isdo, Bv7_165630_txie, Bv7_178301z2645, Bv_034951z4949, Bv5_099760_ytuw,
Bv_017131z710, Bv_041501z7978, Bv_020291z1337, Bv9_217860_dfdu, Bv_026210_rfii, Bv6_155730_qdpm, Bv_006140_okpf, Bv4_094380_qpmc, Bv6_153680_xpep, Bv_023491z1961, Bv2_034180_zdyf, Bv_034550_swkh, Bv_040331z7343, Bv_026431z2538, Bv8_188820_pifa, Bv4_076751z952, Bv9_214190_coof, Bv9_212830_spcy, Bv_032560_gsot, Bv_041041z7682, Bv4_072570_kaxr, Bv5_126391z1770, Bv2_031490_pjkt, Bv2_026650_ytet, Bv9_213630_fywn,
Bv2_032030_etga, Bv_016800_hwqi, Bv_040811z7615, Bv_042461z8689, Bv5_124380_uxsy, Bv9_221971z3331, Bv_034201z4699, Bv1_009340_awih, Bv8_187941z2806, Bv_035831z5291, Bv2_043680_qfjt, Bv9_202471z3014, Bv_019581z1218, Bv_034371z4760, Bv9_212421z3279, Bv_024101z2059, Bv_026721z2612, Bv6_144200_ujdk, Bv_021531z1535, Bv7_178570_rwjz, Bv_032451z4088, Bv_041071z7739, Bv_032141z3981, Bv_042061z8365, Bv_029941z3371,
Bv_031191z3747, Bv1_018440_rcps, Bv1_016080_jghi, Bv_042101z8418, Bv_038911z6640, Bv8_185600_pnuk, Bv_019711z1249, Bv5_099720_kaxi, Bv_027201z2718, Bv_011880_csza, Bv5_100560_ajpa, Bv8_188100_npza, Bv5_109770_jcfd, Bv_041471z7950, Bv_034881z4908, Bv_037451z5979, Bv1_013630_pcat, Bv_031671z3863, Bv7_166100_gmtn, Bv4_096740_puhw, Bv_036641z5604, Bv_023141z1868, Bv_019451z1170, Bv_042881z9066, Bv_001901z56,
Bv_039950_rfjj, Bv6_148450_khgm, Bv8_184330_iuam, Bv_033371z4437, Bv1_010300_yuws, Bv2_026820_qkgn, Bv_037161z5855, Bv9_219450_uuik, Bv1_009070_pcxr, Bv6_142010_npsj, Bv_023710_wrzs, Bv1_006781z17, Bv_018241z907, Bv7_160490_knek, Bv2_036120_ipjc, Bv_039571z6920, Bv_010310_uhnk, Bv_008590_puhr, Bv8_190650_zzhs, Bv6_142820_wkem, Bv_020961z1446, Bv_032021z3961, Bv_040621z7506, Bv_028851z3105, Bv4_097630_twaa,
Bv_030331z3513, Bv9_219750_qtdu, Bv_012421z379, Bv3_059930_rpsg, Bv_010970_wqmx, Bv_020921z1435, Bv4_093850_tari, Bv_042161z8455, Bv_038311z6377, Bv_041661z8085, Bv6_127800_chpr, Bv6_134970_tqkf, Bv_041251z7831, Bv_038650_eydy, Bv_022841z1807, Bv9_221510_mwpu, Bv_002411z72, Bv_041931z8261, Bv_009110_ftjm, Bv_036701z5636, Bv8_185350_coot, Bv6_147191z2148, Bv_024121z2063, Bv8_188041z2818, Bv7_163491z2370,
Bv2_033490_atjx, Bv7_170910_tctt, Bv8_202060_ghww, Bv3_048350_wnhe, Bv_022891z1819, Bv_039111z6726, Bv_022251z1700, Bv7_170980_nmfk, Bv1_000110_apyy, Bv_003600_wirm, Bv9_210910_xtfd, Bv_024291z2086, Bv_017250_ifes, Bv_039961z7135, Bv_030040_ezfn, Bv6_130640_ssnu, Bv4_074910_uyxg, Bv_033581z4503, Bv5_107420_zagc, Bv7_164020_qixy, Bv_029900_epdk, Bv3_056801z722, Bv_032561z4117, Bv_010521z313, Bv_035701z5206,
Bv2_037910_rkxu, Bv_037321z5897, Bv1_014351z210, Bv2_032910_fdft, Bv5_112241z1560, Bv_037520_ximf, Bv8_198040_icon, Bv_020561z1374, Bv_032841z4238, Bv7_163450_pefx, Bv_035651z5200, Bv_040701z7537, Bv_028311z2967, Bv_002850_jxgu, Bv_036670_jrij, Bv1_002440_uhsd, Bv5_119680_zqnu, Bv4_086190_uwnr, Bv1_004460_zgiu, Bv_026381z2515, Bv_025321z2294, Bv9_214200_rtru, Bv_023951z2039, Bv1_011230_ensg, Bv_038450_idgt,
Bv_029241z3190, Bv_042711z8911, Bv_030241z3459, Bv5_116040_ksnk, Bv2_025821z331, Bv1_015010_jfmx, Bv3_065500_omra, Bv5_113480_aoik, Bv4_095200_pjet, Bv_035941z5328, Bv3_068870_autp, Bv_020140_wtxp, Bv_039991z7168, Bv_031421z3801, Bv7_176160_wntt, Bv_020871z1422, Bv7_162931z2353, Bv_023580_ssxj, Bv4_085770_injk, Bv_022410_mein, Bv_042791z8984, Bv1_008220_irwc, Bv_033791z4564, Bv7_167550_cfuw, Bv6_146140_sqpm,
Bv_036261z5470, Bv_025141z2268, Bv_010811z338, Bv4_097040_nfsr, Bv9_213291z3291, Bv_041391z7899, Bv_028811z3082, Bv3_055231z698, Bv_042951z9141, Bv_039111z6716, Bv5_110820_pyue, Bv1_011670_nwdc, Bv1_018950_skch, Bv_040781z7581, Bv1_011180_hdnk, Bv_041270_pigg, Bv_040121z7211, Bv_021181z1478, Bv2_047910_kwwi, Bv6_148250_nrjq, Bv8_196280_fzrz, Bv_016431z595, Bv2_047110_nmcw, Bv7_175330_msra, Bv_039401z6864,
Bv_011890_ujow, Bv2_034250_icdi, Bv1_022130_hnar, Bv3_051870_pyfe, Bv4_096780_know, Bv_013781z432, Bv_013571z426, Bv3_067260_zyey, Bv3_048530_akyq, Bv8_195350_qjaj, Bv_042861z9027, Bv_018241z906, Bv_037701z6077, Bv_026091z2469, Bv_026731z2617, Bv_002600_mhch, Bv_021471z1522, Bv4_086270_jpie, Bv6_131791z1807, Bv_042431z8668, Bv1_008120_hsxz, Bv2_035850_rqmn, Bv_041531z8002, Bv6_128360_mydi, Bv_037361z5921,
Bv_039631z6962, Bv6_145681z2106, Bv2_029770_kedk, Bv6_138170_rngc, Bv_037071z5808, Bv5_108130_dhpc, Bv_030861z3650, Bv2_035340_xecp, Bv7_179930_dsnk, Bv5_097790_hgmw, Bv_016671z644, Bv_028801z3068, Bv4_093421z1174, Bv_040211z7273, Bv4_085481z1057, Bv4_084230_zzyy, Bv1_001030_strk, Bv5_114780_kdtp, Bv9_220270_unme, Bv1_009421z43, Bv1_011630_mwgz, Bv7_177930_dhte, Bv7_178630_sunn, Bv1_012051z100, Bv4_093700_wran,
Bv3_055800_agma, Bv3_066520_prwt, Bv_042801z8989, Bv9_202730_yuff, Bv8_199580_esia, Bv6_141420_mgje, Bv_042551z8777, Bv7_161201z2315, Bv2_047320_fqhz, Bv_024891z2220, Bv_042691z8888, Bv_041721z8106, Bv7_157531z2277, Bv_043041z9243, Bv2_036910_pgri, Bv3_056160_ades, Bv_041041z7687, Bv_020031z1305, Bv_039291z6798, Bv9_212850_nepp, Bv7_169730_ugpd, Bv_025120_dkaw, Bv9_211710_jxww, Bv_020861z1416, Bv_023681z1990,
Bv8_184140_peou, Bv_020011z1302, Bv_019041z1062, Bv7_178760_uron, Bv9_223530_dfch, Bv2_027480_ehzg, Bv1_005540_tegu, Bv_040501z7422, Bv_031421z3800, Bv_041931z8270, Bv6_144840_iygw, Bv2_040810_uqwm, Bv_041821z8178, Bv4_096231z1270, Bv7_172270_hkxi, Bv6_145661z2105, Bv3_067960_yzhc, Bv_033061z4308, Bv2_043260_rctr, Bv_020380_jxmj, Bv7_180820_auit, Bv5_126211z1762, Bv5_109070_pmes, Bv3_069910_oaqy, Bv_018971z1047,
Bv1_010940_yjik, Bv_012130_hnqh, Bv2_045050_iqfk, Bv_016331z580, Bv_041621z8046, Bv1_011310_kojx, Bv8_191490_frfj, Bv8_201611z2994, Bv1_006630_xdhq, Bv_036141z5400, Bv_030511z3557, Bv1_017690_cwnx, Bv7_159870_ekin, Bv_023261z1896, Bv_042881z9067, Bv_002431z76, Bv2_039731z533, Bv1_013980_fgzg, Bv2_047060_hdpg, Bv3_064450_hwur, Bv_041940_dhkr, Bv1_014860_zcyp, Bv7_161131z2310, Bv_026581z2577, Bv8_187971z2808,
Bv_042281z8569, Bv_040061z7195, Bv9_208391z3160, Bv3_054290_thsy, Bv_001540_qopd, Bv4_090020_kuon, Bv9_205650_wqwm, Bv_029201z3181, Bv_036711z5641, Bv_033241z4390, Bv_028211z2943, Bv_036241z5456, Bv8_189920_xoyz, Bv_037461z5984, Bv_029550_xxea, Bv_036401z5523, Bv_039961z7124, Bv6_152410_cyoe, Bv_022761z1787, Bv_038861z6611, Bv5_102000_ztyn, Bv3_065840_uspi, Bv_027541z2797, Bv8_200520_fsti, Bv_036411z5531,
Bv_027061z2680, Bv_039511z6895, Bv1_012150_uyem, Bv_034081z4658, Bv4_086921z1108, Bv_017810_grgr, Bv_007650_rpwg, Bv_041781z8132, Bv1_000950_twpf, Bv5_117890_jsjq, Bv_018691z991, Bv_042411z8647, Bv8_189811z2892, Bv7_174910_mfuu, Bv5_125800_pquk, Bv_041741z8111, Bv7_161960_hmwa, Bv8_191390_hcgd, Bv7_161470_pdkn, Bv_037220_ioys, Bv6_130560_fdjm, Bv_028711z3045, Bv_030711z3597, Bv_021290_juzo, Bv6_148980_odns,
Bv_036891z5714, Bv5_106840_jsnp, Bv_022951z1829, Bv_028881z3113, Bv2_047660_oetn, Bv7_167891z2564, Bv8_187631z2791, Bv6_139331z1867, Bv_026151z2483, Bv5_125810_qkha, Bv_022131z1666, Bv_005770_atmm, Bv_024120_gdig, Bv4_076950_qikh, Bv6_129030_incy, Bv_029661z3321, Bv_024571z2136, Bv_035421z5111, Bv5_108490_izmx, Bv7_167330_wpyy, Bv9_217510_rkus, Bv_026911z2654, Bv6_145121z2086, Bv_040581z7487, Bv7_164741z2437,
Bv_037211z5862, Bv_035591z5164, Bv_008370_faie, Bv2_047440_smfy, Bv9_220170_tcdp, Bv_033791z4561, Bv2_026040_ohsc, Bv5_115670_jkio, Bv2_041180_yrtn, Bv_018991z1048, Bv7_179240_iamf, Bv_042711z8909, Bv8_187770_ecoi, Bv_004540_rtyf, Bv1_015281z226, Bv_027311z2733, Bv6_142240_neij, Bv6_144340_uies, Bv6_137720_kdtz, Bv1_004060_xhfp, Bv_042431z8664, Bv2_036230_wjts, Bv_033111z4318, Bv_040681z7535, Bv8_184560_skzy,
Bv2_028840_tadm, Bv8_197180_gioq, Bv1_013461z166, Bv9_215560_zqao, Bv_029421z3243, Bv_027991z2876, Bv6_142220_qyea, Bv_036231z5444, Bv3_053510_gqje, Bv_041521z7984, Bv_040321z7339, Bv_041531z7995, Bv5_118020_mmfg, Bv5_126540_resx, Bv4_091450_rsqr, Bv_001850_ciuf, Bv6_144211z2049, Bv_021631z1560, Bv9_203880_onde, Bv3_054410_mrma, Bv8_189431z2869, Bv5_116800_tssy, Bv1_008100_mrsx, Bv_038291z6352, Bv3_049450_nsog,
Bv2_038241z480, Bv7_166090_ukmq, Bv_036220_kucq, Bv_038500_yjey, Bv_035870_xddi, Bv9_215180_nrnk, Bv4_082360_zzxz, Bv4_072680_wdri, Bv_042011z8313, Bv5_098920_ckcm, Bv4_090090_ixte, Bv9_225800_dfhx, Bv_032011z3952, Bv_019441z1162, Bv_030941z3681, Bv_033621z4511, Bv1_006190_tmni, Bv2_025570_aetz, Bv_025711z2366, Bv_032250_yrum, Bv1_011771z94, Bv9_208811z3177, Bv4_085360_uxgn, Bv9_217470_ckxk, Bv9_212220_dtfy,
Bv_028451z3000, Bv5_117731z1651, Bv8_202070_yasq, Bv_010741z332, Bv_036261z5478, Bv6_142371z1966, Bv6_156210_edcd, Bv_037401z5945, Bv_034251z4730, Bv_033070_moow, Bv7_165411z2465, Bv_036231z5445, Bv_019671z1231, Bv2_032380_ymuu, Bv_015581z533, Bv_008141z251, Bv2_025230_wjac, Bv_030301z3476, Bv5_108120_rosy, Bv_042741z8939, Bv_036121z5393, Bv_026431z2522, Bv_042121z8430, Bv9_205400_xmef, Bv_035171z5030,
Bv6_134160_azgu, Bv_031061z3707, Bv5_123511z1673, Bv3_068860_jjru, Bv_035311z5082, Bv_041351z7874, Bv_002501z83, Bv3_069790_ofec, Bv2_046241z622, Bv_033931z4613, Bv_029441z3255, Bv2_037491z443, Bv_027260_azss, Bv_037401z5939, Bv_035781z5248, Bv_037841z6135, Bv_029851z3362, Bv_021800_tndw, Bv1_014560_maum, Bv2_046110_zzhu, Bv_036350_drmf, Bv_009831z301, Bv9_210351z3234, Bv2_030000_exar, Bv6_148160_jeqr,
Bv7_180711z2699, Bv7_172060_jids, Bv1_002370_giok, Bv2_032271z364, Bv2_035771z391, Bv_027381z2760, Bv_043011z9197, Bv1_006500_ooma, Bv8_189080_rgat, Bv2_041360_ykue, Bv4_094640_yxsu, Bv_042351z8609, Bv3_067050_gkci, Bv_032951z4290, Bv_024501z2119, Bv5_112350_sxak, Bv_033270_krsf, Bv1_007471z24, Bv_041641z8051, Bv5_097910_ocer, Bv1_011620_nxoz, Bv7_178530_cfct, Bv6_152761z2198, Bv_030301z3478, Bv_041081z7749,
Bv_023071z1852, Bv7_165780_dcxg, Bv_020291z1334, Bv6_144030_pzhx, Bv_036701z5635, Bv_035821z5281, Bv_038031z6231, Bv9_205001z3042, Bv7_179411z2662, Bv3_068650_fgmk, Bv_036861z5692, Bv6_142381z1971, Bv7_163951z2389, Bv3_052580_wurf, Bv5_100480_xcnx, Bv_039511z6910, Bv7_170600_ptjo, Bv_017510_qfef, Bv_031841z3918, Bv_039131z6739, Bv4_097430_uchh, Bv6_145130_opxd, Bv1_003140_sdgn, Bv_036881z5698, Bv9_225801z3373,
Bv8_184940_jhgm, Bv1_006440_cegg, Bv7_172600_yjeg, Bv2_035530_xpxj, Bv6_155320_fduu, Bv_037701z6064, Bv_022391z1727, Bv_041151z7792, Bv_022810_zmiu, Bv2_039950_pcqh, Bv7_180101z2679, Bv9_223980_zpjn, Bv6_144570_jpwq, Bv_018961z1038, Bv8_188641z2847, Bv4_095250_zasw, Bv_042420_rasc, Bv_030491z3549, Bv3_058890_inpc, Bv9_217130_fijd, Bv8_183910_sjpm, Bv9_219410_nrmx, Bv7_164890_itqu, Bv5_123951z1684, Bv_031191z3744,
Bv_018500_xnnc, Bv9_205570_xpky, Bv_038451z6451, Bv9_220850_qfqq, Bv7_166950_gwom, Bv4_070950_jkpx, Bv2_036530_usau, Bv_011850_mdjy, Bv6_147420_rrnh, Bv_023331z1912, Bv_040161z7246, Bv_034021z4628, Bv2_040940_mjaj, Bv8_188330_dgxr, Bv2_028320_mmxh, Bv5_114570_rjfq, Bv_035120_hqea, Bv_037271z5883, Bv4_085190_omnk, Bv_037151z5842, Bv_036661z5618, Bv8_190720_fjks, Bv6_140230_dohc, Bv5_112371z1565, Bv2_046271z626,
Bv7_178840_cuuc, Bv_031831z3916, Bv_038311z6365, Bv5_110450_xnue, Bv_039341z6813, Bv9_208980_dywi, Bv_042071z8380, Bv1_020771z262, Bv_027681z2833, Bv_042441z8685, Bv_034771z4868, Bv9_202900_ucku, Bv_005160_kgnt, Bv8_181200_pssw, Bv_032981z4293, Bv4_084070_iajy, Bv_021461z1520, Bv_022360_pmpx, Bv7_165960_dapr, Bv1_022370_nqrd, Bv_037500_jtek, Bv_028451z2991, Bv4_095481z1245, Bv_030861z3654, Bv_024431z2104,
Bv_018310_ymwp, Bv4_084550_swud, Bv_040791z7590, Bv9_214050_kqfy, Bv7_165710_mpxy, Bv_034281z4740, Bv6_150450_zeyz, Bv1_012310_qonh, Bv_036180_pams, Bv_020171z1317, Bv_040741z7565, Bv_042331z8602, Bv_033181z4348, Bv_038171z6305, Bv_033360_eddc, Bv_034001z4623, Bv9_226121z3388, Bv_041741z8112, Bv6_143361z2009, Bv6_140291z1899, Bv_017101z708, Bv_039021z6677, Bv8_201190_wjpn, Bv_027311z2734, Bv3_055541z705,
Bv4_085651z1064, Bv6_128630_rztj, Bv7_166661z2522, Bv_037581z6030, Bv8_200550_susx, Bv7_165661z2475, Bv_025871z2402, Bv_042371z8619, Bv_015190_zjcg, Bv_020581z1380, Bv1_021691z285, Bv9_222170_mjxh, Bv_008120_rqgn, Bv_032781z4204, Bv_020141z1313, Bv_017820_pkkw, Bv_034751z4858, Bv7_172250_gikr, Bv7_161410_zzeq, Bv5_110131z1470, Bv_038611z6509, Bv2_047580_ecsz, Bv9_209680_qnpt, Bv_015281z517, Bv_031021z3697,
Bv_039261z6787, Bv5_100000_syzz, Bv9_216800_otpg, Bv_028831z3088, Bv1_006430_wnxf, Bv9_212450_ddiq, Bv1_001550_ptqf, Bv9_203140_wsin, Bv_016760_siww, Bv4_093640_apwc, Bv_016621z635, Bv_012900_zhot, Bv_020630_anuu, Bv_020391z1344, Bv_035701z5211, Bv_030301z3483, Bv_015050_qoih, Bv_027061z2682, Bv_041781z8133, Bv_022041z1640, Bv_040281z7324, Bv_022431z1738, Bv_027001z2662, Bv_020971z1451, Bv_017550_wgpy,
Bv3_067150_nzaq, Bv5_103430_ypqf, Bv7_164311z2411, Bv4_091130_ekaa, Bv_026511z2559, Bv4_086881z1096, Bv1_021060_naid, Bv_041171z7811, Bv7_173070_cfud, Bv7_162270_todi, Bv3_054120_uekn, Bv2_034160_okjj, Bv3_068890_oryo, Bv6_142371z1968, Bv_036001z5353, Bv3_070491z927, Bv_030060_ncsi, Bv_024501z2118, Bv_027881z2862, Bv1_017750_aezd, Bv_042711z8923, Bv_038411z6422, Bv8_192781z2923, Bv_011341z344, Bv_043041z9235,
Bv4_092400_onzz, Bv_039401z6863, Bv_034201z4700, Bv_015511z527, Bv7_169901z2586, Bv8_184930_cshk, Bv_019850_iepj, Bv_030871z3660, Bv_036201z5426, Bv4_092680_ypji, Bv5_111250_rrji, Bv_035731z5226, Bv9_209281z3194, Bv3_050410_owet, Bv_037021z5773, Bv3_059991z766, Bv_040731z7547, Bv_035521z5143, Bv6_151070_pkoa, Bv2_040440_jgus, Bv7_178450_wica, Bv_017271z738, Bv8_200140_nwdg, Bv_023320_wdjk, Bv4_080560_eogg,
Bv_041391z7904, Bv_030361z3521, Bv_034231z4713, Bv_022241z1691, Bv_034751z4855, Bv_038421z6424, Bv6_144780_xrir, Bv6_142970_whmk, Bv5_115751z1638, Bv2_039100_tqks, Bv_016911z679, Bv7_165920_tjif, Bv7_164950_oagk, Bv_039131z6743, Bv_026701z2603, Bv5_113511z1610, Bv7_174410_icnd, Bv2_030220_eyqr, Bv3_051670_coxe, Bv_026381z2510, Bv_034241z4718, Bv_019841z1287, Bv4_077320_fhcp, Bv5_098510_dpcc, Bv5_106490_fawt,
Bv_030801z3623, Bv_036741z5662, Bv5_125251z1735, Bv4_083000_yect, Bv_024831z2196, Bv_034211z4705, Bv_038251z6336, Bv8_192930_jdmz, Bv_042551z8773, Bv_038391z6409, Bv_033371z4435, Bv_033791z4560, Bv_033911z4603, Bv5_097730_kkkw, Bv7_164930_mjzc, Bv3_049310_eccy, Bv9_203840_mafo, Bv9_212930_oyjq, Bv_035771z5246, Bv3_064330_gria, Bv7_164331z2412, Bv_006260_riex, Bv8_191160_aguf, Bv_042011z8311, Bv_042171z8467,
Bv_023910_tors, Bv4_075810_tohr, Bv_016621z632, Bv_040461z7393, Bv_040501z7437, Bv_001800_qtmh, Bv_021781z1588, Bv2_042510_dwuo, Bv_038881z6635, Bv_035941z5329, Bv2_040990_khce, Bv4_084900_trri, Bv_015900_zszq, Bv6_142320_mfkc, Bv6_143310_rcmf, Bv_042961z9153, Bv7_179931z2671, Bv9_210801z3246, Bv_018291z925, Bv_018641z982, Bv4_084250_qiyn, Bv9_218940_qjyx, Bv4_073621z945, Bv_020551z1370, Bv8_184290_nogz,
Bv_042231z8554, Bv7_164150_rkin, Bv_036081z5382, Bv5_112200_huhc, Bv_007760_erjc, Bv_021001z1456, Bv_036051z5372, Bv_038501z6465, Bv3_051800_ysmk, Bv4_091880_qpdc, Bv_024621z2141, Bv4_075330_rjxt, Bv_040471z7399, Bv4_088900_pffq, Bv_037321z5900, Bv_037411z5959, Bv_009380_kdpp, Bv_040660_znrx, Bv_042431z8665, Bv9_207930_xjzk, Bv3_061671z791, Bv9_212730_dtda, Bv2_036450_ykuk, Bv7_165671z2479, Bv_041811z8150,
Bv5_114811z1627, Bv_042001z8295, Bv2_023840_ysyc, Bv6_141910_xhpa, Bv_004110_itki, Bv7_163440_imnd, Bv_024621z2140, Bv_033621z4512, Bv9_209141z3187, Bv_022951z1835, Bv8_187740_rraa, Bv_037561z6019, Bv6_145031z2082, Bv_039571z6924, Bv7_165180_jxmy, Bv5_109760_ehni, Bv5_109810_yqog, Bv_037841z6131, Bv2_039171z504, Bv_041041z7684, Bv_038321z6393, Bv_033081z4316, Bv_042741z8945, Bv_027531z2792, Bv_027201z2720,
Bv_020090_pfuh, Bv_022571z1755, Bv_018611z977, Bv5_117030_tmuj, Bv4_083550_nnme, Bv_041081z7755, Bv_029401z3233, Bv_030311z3491, Bv_040781z7574, Bv_042811z9007, Bv_042071z8392, Bv_041521z7989, Bv_036661z5621, Bv8_189160_jhqh, Bv_021531z1536, Bv1_014900_eqkz, Bv4_080911z970, Bv_010980_ezrz, Bv_024051z2052, Bv9_206820_xpqo, Bv_028121z2915, Bv1_009220_xjwe, Bv_038171z6297, Bv_042711z8917, Bv_043021z9205,
Bv_030841z3639, Bv9_225370_znnz, Bv5_117370_zcej, Bv2_028350_oryw, Bv9_223600_aerf, Bv_037321z5898, Bv2_026360_thut, Bv_042631z8849, Bv_033390_kydw, Bv_041611z8037, Bv_037321z5903, Bv_037561z6018, Bv3_059740_cztn, Bv1_016670_moan, Bv3_069010_zjzh, Bv3_069340_itxk, Bv_027090_utpn, Bv_042661z8876, Bv_028811z3081, Bv2_037421z434, Bv_031721z3887, Bv9_209860_nxnd, Bv5_109400_gjgi, Bv_042121z8434, Bv6_130580_xmzh,
Bv1_022610_fnkg, Bv6_147750_amgt, Bv7_175950_ffmt, Bv_019231z1107, Bv7_157740_agqd, Bv_030941z3680, Bv4_080451z966, Bv_019481z1184, Bv_025211z2276, Bv4_096160_rkac, Bv7_168890_ueuu, Bv9_224320_jxnd, Bv_028170_yyzn, Bv5_122841z1669, Bv2_034340_zane, Bv_005281z161, Bv4_078530_skuh, Bv_026431z2539, Bv_037891z6159, Bv_040181z7253, Bv_018951z1035, Bv1_015830_wuyn, Bv5_104860_wywm, Bv1_018120_cdad, Bv6_148990_wzwr,
Bv2_045870_zrjz, Bv_024900_nyuu, Bv_031061z3710, Bv7_163810_dckz, Bv9_207360_tggr, Bv9_214410_jhxq, Bv7_162310_rpec, Bv1_016680_ryfa, Bv_038461z6452, Bv_032171z3995, Bv_041521z7992, Bv_001640_wmhf, Bv_031731z3895, Bv_042820_xzms, Bv2_025041z329, Bv9_215330_jixx, Bv_041821z8154, Bv_030640_whpa, Bv2_039150_dmqz, Bv8_200571z2959, Bv3_055300_jwoy, Bv_042561z8783, Bv1_013721z176, Bv_026231z2488, Bv_036130_nppj
